MapMan bin: Amino acid metabolism > degradation > aromatic amino acid > aromatic amino acid decarboxylase
Species: Tripterygium wilfordii
Database: MapMan bin assignment (PLAZA 5.0)
Identifier: 4.2.8.3
Parent bin: Amino acid metabolism > degradation > aromatic amino acid

Genes assigned to this bin (3):
- TWI53G0753
- TWI53G1031
- TWI53G1572
